Pyrimidine biosynthesis in Thalassovita gelatinovora NEB572

Genome GCF_012295595.1 (Alphaproteobacteria); 10 of 10 orthologous groups present.

- PyrB, Asparta (COG0540; Hte carbamoyltransferase, catalytic subunit): HFZ77_RS15935 (WP_058263573.1, 318 aa)
- PyrC, Dihydroorotase (COG0418; EC 3.5.2.3): HFZ77_RS18670 (WP_058264246.1, 346 aa)
  (S)-dihydroorotate + H2O = N-carbamoyl-L-aspartate + H(+)
- AllB, Dihydroorotase (COG0044; EC 3.5.2.3): HFZ77_RS13825 (WP_058263104.1, 487 aa), HFZ77_RS15920 (WP_058263571.1, 426 aa)
  (S)-dihydroorotate + H2O = N-carbamoyl-L-aspartate + H(+)
- PyrD, Dihydroorotate dehydrogenase (COG0167; EC 1.3.5.2): HFZ77_RS06595 (WP_058261767.1, 352 aa), HFZ77_RS13800 (WP_058263100.1, 435 aa)
  (S)-dihydroorotate + a quinone = orotate + a quinol
- PyrE, Orotate phosphoribosyltransferase (COG0461; EC 2.4.2.10): HFZ77_RS18665 (WP_058264245.1, 226 aa)
  orotidine 5'-phosphate + diphosphate = orotate + 5-phospho-alpha-D-ribose 1-diphosphate
- PyrF, Orotidine-5'-phosphate decarboxylase (COG0284; EC 4.1.1.23): HFZ77_RS09045 (WP_058262444.1, 238 aa)
  orotidine 5'-phosphate + H(+) = UMP + CO2
- Adk, Adenylate kinase (COG0563; EC 2.7.4.3): HFZ77_RS01565 (WP_058260917.1, 227 aa), HFZ77_RS15400 (WP_058260856.1, 213 aa), HFZ77_RS17095 (WP_199484665.1, 184 aa)
  AMP + ATP = 2 ADP
- PyrH, Uridylate kinase (COG0528; EC 2.7.4.22): HFZ77_RS00300 (WP_058264349.1, 249 aa)
  UMP + ATP = UDP + ADP
- Ndk, Nucleoside diphosphate kinase (COG0105; EC 2.7.4.6): HFZ77_RS00415 (WP_058264371.1, 140 aa)
  (1) a ribonucleoside 5'-diphosphate + ATP = a ribonucleoside 5'-triphosphate + ADP. (2) a 2'-deoxyribonucleoside 5'-diphosphate + ATP = a 2'-deoxyribonucleoside 5'-triphosphate + ADP
- PyrG, CTP synthase (UTP-ammonia lyase) (COG0504; EC 6.3.4.2): HFZ77_RS17490 (WP_058263850.1, 547 aa)
  UTP + L-glutamine + ATP + H2O = CTP + L-glutamate + ADP + phosphate + 2 H(+)
